Organism: Tripterygium wilfordii
Source: MapMan bin assignment (PLAZA 5.0)

Genes assigned to this bin (4):
TWI09G1649, TWI53G0956, TWI74G0481, TWI79G0675

MapMan bin: Cell cycle organisation > germline development > embryogenesis > E3 ubiquitin protein ligase (RHF)
Identifier: 13.7.4.4
Parent bin: Cell cycle organisation > germline development > embryogenesis
